CDP-diacylglycerol biosynthesis in Methylobacterium haplocladii

Class: Phospholipid metabolism. Proteins placed by automatic annotation (unreviewed entries).

Sub-pathway: CDP-diacylglycerol from sn-glycerol 3-phosphate
Step 3 of 3: phosphatidate cytidylyltransferase (EC 2.7.7.41). Genes: MHA02_03690 (A0A512IJX6)
  a 1,2-diacyl-sn-glycero-3-phosphate + CTP + H(+) = a CDP-1,2-diacyl-sn-glycerol + diphosphate [RHEA:16229]
